Negative regulation of FGFR3 signaling

Organism: Canis familiaris
Source: Reactome R-CFA-5654732

Inferred computationally, by protein orthology, from the curated human pathway; names of forms and residue numbers follow that pathway's proteins.

Evidence (PubMed): 20940169, 18452557, 11997436, 12815057

Part of: Signaling by FGFR3
Contains the pathways:
- Spry regulation of FGF signaling

Steps, following the curated links (steps without a link are placed after those that make their inputs):

(1) p-CBL:GRB2 binds p-FRS2:activated FGFR3
Equation: Activated FGFR3:p-FRS2:p-PTPN11 [plasma membrane] + p-Y371-CBL:GRB2 [cytosol] => Activated FGFR3:p-FRS2:p-PTPN11:p-CBL:GRB2 [plasma membrane]
Where:
  Activated FGFR3:p-FRS2:p-PTPN11 = complex of Activated FGFR3:p-FRS2, p-Y542,Y580-PTPN11
  Activated FGFR3:p-FRS2 = complex of p-6Y-FRS2(1-508), Activated FGFR3
  p-6Y-FRS2(1-508): with O4'-phospho-L-tyrosine at 436, O4'-phospho-L-tyrosine at 196, O4'-phospho-L-tyrosine at 306, O4'-phospho-L-tyrosine at 349, O4'-phospho-L-tyrosine at 392, O4'-phospho-L-tyrosine at 471
  Activated FGFR3 = any of Activated FGFR3b homodimer, Activated FGFR3c homodimer
  Activated FGFR3b homodimer = complex of 2 p-6Y-FGFR3b (FGFR3), HS, 2 FGFR3b-binding FGFs
  p-6Y-FGFR3b (FGFR3): with O4'-phospho-L-tyrosine at 579, O4'-phospho-L-tyrosine at 649, O4'-phospho-L-tyrosine at 650, O4'-phospho-L-tyrosine at 726, O4'-phospho-L-tyrosine at 762, O4'-phospho-L-tyrosine at 772
  HS = heparan sulfate
  FGFR3b-binding FGFs = any of FGF1, FGF8-1, FGF9, FGF17-1, FGF18, FGF20
  Activated FGFR3c homodimer = complex of 2 p-6Y-FGFR3c (FGFR3), HS, 2 FGFR3c-binding FGFs
  p-6Y-FGFR3c (FGFR3): with O4'-phospho-L-tyrosine at 577, O4'-phospho-L-tyrosine at 647, O4'-phospho-L-tyrosine at 648, O4'-phospho-L-tyrosine at 724, O4'-phospho-L-tyrosine at 760, O4'-phospho-L-tyrosine at 770
  FGFR3c-binding FGFs = any of FGF1, FGF2(143-288) homologue A0A8I3NHF3, FGF4, FGF5-1, FGF8-1, FGF9, FGF16, FGF17-1, FGF18, FGF20, GalNAc-T178-FGF23(25-251)
  GalNAc-T178-FGF23(25-251): with O-(N-acetylamino)galactosyl-L-threonine at 178
  p-Y542,Y580-PTPN11: with O4'-phospho-L-tyrosine at 542, O4'-phospho-L-tyrosine at 580
  p-Y371-CBL:GRB2 = complex of GRB2-1, p-Y371-CBL
  p-Y371-CBL: with O4'-phospho-L-tyrosine at 371
  Activated FGFR3:p-FRS2:p-PTPN11:p-CBL:GRB2 = complex of Activated FGFR3:p-FRS2:p-PTPN11, p-Y371-CBL:GRB2
Evidence (PubMed): 11997436
Follows, from another pathway: Activated FGFR3 phosphorylates PPTN11 (in FRS-mediated FGFR3 signaling)
Next: step 2

(2) CBL ubiquitinates FRS2 and FGFR3
Equation: Activated FGFR3:p-FRS2:p-PTPN11:p-CBL:GRB2 [plasma membrane] + ubiquitin [cytosol] => Ub-Activated FGFR3 complex:Ub-p-FRS2 [plasma membrane]
Enzyme or catalyst: Activated FGFR3:p-FRS2:p-PTPN11:p-CBL:GRB2 [plasma membrane], ubiquitin protein ligase activity (EC 2.3.2.-)
Where:
  ubiquitin = any of RPS27A(1-76) homologue A0A8I3NUE4, UBA52(1-76) homologue A0A8I3PFZ3, RPS27A(1-76), UBA52(1-76)
  Ub-Activated FGFR3 complex:Ub-p-FRS2 = complex of Activated FGFR3:p-FRS2:p-PTPN11:p-CBL:GRB2, ubiquitin
Evidence (PubMed): 11997436, 12815057

(3) Activated ERK1/2 threonine-phosphorylates FGFR3-associated FRS2
Equation: 8 ATP [cytosol] + Activated FGFR3:FRS2 [plasma membrane] => Activated FGFR3:p-8T-FRS2 [plasma membrane] + 8 ADP [cytosol]
Enzyme or catalyst: p-ERK dimer [cytosol], MAP kinase activity (EC 2.7.11.24)
Where:
  Activated FGFR3:FRS2 = complex of FRS2(1-508), Activated FGFR3
  Activated FGFR3:p-8T-FRS2 = complex of p-8T-FRS2, Activated FGFR3
  p-8T-FRS2: with O-phospho-L-threonine at 132, O-phospho-L-threonine at 135, O-phospho-L-threonine at 138, O-phospho-L-threonine at 376, O-phospho-L-threonine at 452, O-phospho-L-threonine at 455, O-phospho-L-threonine at 458, O-phospho-L-threonine at 463
  p-ERK dimer = any of p-T202, Y204 MAPK3 dimer, p-T185,Y187 MAPK1 dimer
  p-T202, Y204 MAPK3 dimer = complex of 2 phospho-MAPK3(2-379) {O-phospho-L-threonine at 202, O4'-phospho-L-tyrosine at 204}
  p-T185,Y187 MAPK1 dimer = complex of 2 phospho-MAPK1
  phospho-MAPK1: with O-phospho-L-threonine at 185, O4'-phospho-L-tyrosine at 187
Evidence (PubMed): 19652666, 12974390, 12419216, 18452557
Follows, from another pathway: p-T,Y MAPKs dimerize (in Frs2-mediated activation)

Participating genes (sub-pathways included) (29): A0A8I3NHF3, A0A8I3NUE4, A0A8I3PFZ3, BRAF, CBL, FGF1, FGF16, FGF17, FGF18, FGF20, FGF23, FGF4, FGF5, FGF8, FGF9, FGFR3, FRS2, GRB2, MAPK1, MAPK3, MKNK1, PPP2CA, PPP2CB, PPP2R1A, PTPN11, RPS27A, SPRY2, SRC, UBA52